# Xylene degradation - Pseudarthrobacter psychrotolerans
KEGG pathway psey00622
Organism: Pseudarthrobacter psychrotolerans (Prokaryotes > Bacteria > Actinomycetota > Pseudarthrobacter)
The steps and any description are KEGG's general ones. This genome's genes are matched to them by orthology.
Class: Metabolism > Xenobiotics biodegradation and metabolism

[Benzoate degradation, benzoate => catechol / methylbenzoate => methylcatechol (module M00551, complete in this genome)]
(1) Benzoate => (1R,6S)-1,6-Dihydroxycyclohexa-2,4-diene-1-carboxylate. Benzoate + NADH + H+ + Oxygen <=> (1R,6S)-1,6-Dihydroxycyclohexa-2,4-diene-1-carboxylate + NAD+ (R05621, EC 1.14.12.10). Catalysed by benzoate/toluate 1,2-dioxygenase subunit alpha: benA (GU243_07200); benzoate/toluate 1,2-dioxygenase subunit beta: benB (GU243_07205); benzoate/toluate 1,2-dioxygenase reductase component: GU243_07210.
(2) (1R,6S)-1,6-Dihydroxycyclohexa-2,4-diene-1-carboxylate => Catechol. (1R,6S)-1,6-Dihydroxycyclohexa-2,4-diene-1-carboxylate + NAD+ <=> Catechol + NADH + CO2 + H+ (R00813, EC 1.3.1.25). Catalysed by dihydroxycyclohexadiene carboxylate dehydrogenase: GU243_07215.
(3) New starting compound: Toluate => cis-1,2-Dihydroxy-4-methylcyclohexa-3,5-diene-1-carboxylate. Toluate + Oxygen + NADH + H+ <=> cis-1,2-Dihydroxy-4-methylcyclohexa-3,5-diene-1-carboxylate + NAD+ (R05290, EC 1.14.12.-). Catalysed by benzoate/toluate 1,2-dioxygenase subunit alpha: benA; benzoate/toluate 1,2-dioxygenase subunit beta: benB; benzoate/toluate 1,2-dioxygenase reductase component: GU243_07210.
(4) cis-1,2-Dihydroxy-4-methylcyclohexa-3,5-diene-1-carboxylate => 4-Methylcatechol. cis-1,2-Dihydroxy-4-methylcyclohexa-3,5-diene-1-carboxylate + NAD+ <=> 4-Methylcatechol + CO2 + NADH + H+ (R05292, EC 1.3.1.67). Catalysed by dihydroxycyclohexadiene carboxylate dehydrogenase: GU243_07215.
(5) New starting compound: o-Toluate => 1,2-Dihydroxy-6-methylcyclohexa-3,5-dienecarboxylate. o-Toluate + Oxygen + NADH + H+ <=> 1,2-Dihydroxy-6-methylcyclohexa-3,5-dienecarboxylate + NAD+ (R05428, EC 1.14.12.-). Catalysed by benzoate/toluate 1,2-dioxygenase subunit alpha: benA; benzoate/toluate 1,2-dioxygenase subunit beta: benB; benzoate/toluate 1,2-dioxygenase reductase component: GU243_07210.
(6) 1,2-Dihydroxy-6-methylcyclohexa-3,5-dienecarboxylate => 2,3-Dihydroxytoluene. 1,2-Dihydroxy-6-methylcyclohexa-3,5-dienecarboxylate + NAD+ <=> 2,3-Dihydroxytoluene + NADH + CO2 + H+ (R05314, EC 1.3.1.68). Catalysed by dihydroxycyclohexadiene carboxylate dehydrogenase: GU243_07215.
(7) New starting compound: m-Methylbenzoate => 1,6-Dihydroxy-5-methylcyclohexa-2,4-dienecarboxylate. m-Methylbenzoate + NADH + Oxygen + H+ <=> 1,6-Dihydroxy-5-methylcyclohexa-2,4-dienecarboxylate + NAD+ (R05665, EC 1.14.12.-). Catalysed by benzoate/toluate 1,2-dioxygenase subunit alpha: benA; benzoate/toluate 1,2-dioxygenase subunit beta: benB; benzoate/toluate 1,2-dioxygenase reductase component: GU243_07210.
(8) 1,6-Dihydroxy-5-methylcyclohexa-2,4-dienecarboxylate => 2,3-Dihydroxytoluene. 1,6-Dihydroxy-5-methylcyclohexa-2,4-dienecarboxylate + NAD+ <=> 2,3-Dihydroxytoluene + CO2 + NADH + H+ (R05309, EC 1.3.1.-). Catalysed by dihydroxycyclohexadiene carboxylate dehydrogenase: GU243_07215.

[Further reactions]
- 4-Methylcatechol => 2-Hydroxy-5-methyl-cis,cis-muconic semialdehyde. 4-Methylcatechol + Oxygen <=> 2-Hydroxy-5-methyl-cis,cis-muconic semialdehyde (R05295, EC 1.13.11.2). Catalysed by catechol 2,3-dioxygenase: GU243_16745.
- Toluate => cis-1,2-Dihydroxy-4-methylcyclohexa-3,5-diene-1-carboxylate. Toluate + Oxygen + NADPH + H+ <=> cis-1,2-Dihydroxy-4-methylcyclohexa-3,5-diene-1-carboxylate + NADP+ (R05291, EC 1.14.12.-). Catalysed by benzoate/toluate 1,2-dioxygenase subunit alpha: benA; benzoate/toluate 1,2-dioxygenase subunit beta: benB; benzoate/toluate 1,2-dioxygenase reductase component: GU243_07210.
- cis-1,2-Dihydroxy-4-methylcyclohexa-3,5-diene-1-carboxylate => 4-Methylcatechol. cis-1,2-Dihydroxy-4-methylcyclohexa-3,5-diene-1-carboxylate + NADP+ <=> 4-Methylcatechol + CO2 + NADPH + H+ (R05293, EC 1.3.1.67). Catalysed by dihydroxycyclohexadiene carboxylate dehydrogenase: GU243_07215.
- 2,3-Dihydroxytoluene => 2-Hydroxy-6-keto-2,4-heptadienoate. 2,3-Dihydroxytoluene + Oxygen <=> 2-Hydroxy-6-keto-2,4-heptadienoate (R04089, EC 1.13.11.2). Catalysed by catechol 2,3-dioxygenase: GU243_16745.

[Modules complete in this genome]
- Benzoate degradation, benzoate => catechol / methylbenzoate => methylcatechol (M00551)
